Gluconeogenesis in Candidatus Nitrosarchaeum limnium BG20

Class: Carbohydrate biosynthesis. Proteins placed by automatic annotation (unreviewed entries).

Member: fructose-bisphosphatase (EC 3.1.3.11). Genes: BG20_I2215 (S2EQE3)
  beta-D-fructose 1,6-bisphosphate + H2O = beta-D-fructose 6-phosphate + phosphate [RHEA:11064]
Member: triose-phosphate isomerase (EC 5.3.1.1). Genes: tpiA (BG20_I1593, S2E648)
  D-glyceraldehyde 3-phosphate = dihydroxyacetone phosphate [RHEA:18585]
Member: phosphoenolpyruvate carboxykinase (ATP) (EC 4.1.1.49). Genes: pckA (BG20_I1845, S2E8L5)
  oxaloacetate + ATP = phosphoenolpyruvate + ADP + CO2 [RHEA:18617]
